Pathway: Aminoacyl-tRNA biosynthesis - Notothenia coriiceps (black rockcod)
KEGG pathway ncc00970
Organism: Notothenia coriiceps (black rockcod) (Eukaryotes > Animals > Fishes > other Teleostei)
The steps and any description are KEGG's general ones. This genome's genes are matched to them by orthology.
Class: Genetic Information Processing > Translation

[Reactions]
  L-Tyrosine => L-Tyrosyl-tRNA(Tyr). ATP + L-Tyrosine + tRNA(Tyr) <=> AMP + Diphosphate + L-Tyrosyl-tRNA(Tyr) (R02918, EC 6.1.1.1). Catalysed by tyrosyl-tRNA synthetase: yars1 (104952722), yars2 (104955519).
  L-Alanine => L-Alanyl-tRNA. ATP + L-Alanine + tRNA(Ala) <=> AMP + Diphosphate + L-Alanyl-tRNA (R03038, EC 6.1.1.7). Catalysed by alanyl-tRNA synthetase: aars1 (104941800).
  L-Arginine => L-Arginyl-tRNA(Arg). ATP + L-Arginine + tRNA(Arg) <=> AMP + Diphosphate + L-Arginyl-tRNA(Arg) (R03646, EC 6.1.1.19). Catalysed by arginyl-tRNA synthetase: rars1 (104963184), rars2 (104967315).
  L-Asparagine => L-Asparaginyl-tRNA(Asn). ATP + L-Asparagine + tRNA(Asn) <=> AMP + Diphosphate + L-Asparaginyl-tRNA(Asn) (R03648, EC 6.1.1.22). Catalysed by asparaginyl-tRNA synthetase: nars2 (104941508).
  L-Asparaginyl-tRNA(Asn) => L-Aspartyl-tRNA(Asn). L-Asparaginyl-tRNA(Asn) + L-Glutamate + Orthophosphate + ADP <=> L-Aspartyl-tRNA(Asn) + L-Glutamine + ATP + H2O (R04212, EC 6.3.5.6). Catalysed by aspartyl-tRNA(Asn)/glutamyl-tRNA(Gln) amidotransferase subunit A: qrsl1 (104942762); aspartyl-tRNA(Asn)/glutamyl-tRNA(Gln) amidotransferase subunit B: gatb (104963070); aspartyl-tRNA(Asn)/glutamyl-tRNA(Gln) amidotransferase subunit C: gatc (104942800).
  L-Cysteine => L-Cysteinyl-tRNA(Cys). ATP + L-Cysteine + tRNA(Cys) <=> AMP + Diphosphate + L-Cysteinyl-tRNA(Cys) (R03650, EC 6.1.1.16). Catalysed by cysteinyl-tRNA synthetase: cars2 (104964163), cars1 (104943154).
  L-Glutamine => Glutaminyl-tRNA. ATP + L-Glutamine + tRNA(Gln) <=> AMP + Diphosphate + Glutaminyl-tRNA (R03652, EC 6.1.1.18). Catalysed by glutaminyl-tRNA synthetase: qars1 (104953762).
  Glutaminyl-tRNA => L-Glutamyl-tRNA(Gln). Glutaminyl-tRNA + L-Glutamate + Orthophosphate + ADP <=> L-Glutamyl-tRNA(Gln) + L-Glutamine + ATP + H2O (R03905, EC 6.3.5.7). Catalysed by aspartyl-tRNA(Asn)/glutamyl-tRNA(Gln) amidotransferase subunit A: qrsl1; aspartyl-tRNA(Asn)/glutamyl-tRNA(Gln) amidotransferase subunit B: gatb; aspartyl-tRNA(Asn)/glutamyl-tRNA(Gln) amidotransferase subunit C: gatc.
  Glycine => Glycyl-tRNA(Gly). ATP + Glycine + tRNA(Gly) <=> AMP + Diphosphate + Glycyl-tRNA(Gly) (R03654, EC 6.1.1.14). Catalysed by glycyl-tRNA synthetase: gars1 (104942946).
  L-Histidine => L-Histidyl-tRNA(His). ATP + L-Histidine + tRNA(His) <=> AMP + Diphosphate + L-Histidyl-tRNA(His) (R03655, EC 6.1.1.21). Catalysed by histidyl-tRNA synthetase: 104953556, hars (104965061).
  L-Isoleucine => L-Isoleucyl-tRNA(Ile). ATP + L-Isoleucine + tRNA(Ile) <=> AMP + Diphosphate + L-Isoleucyl-tRNA(Ile) (R03656, EC 6.1.1.5). Catalysed by isoleucyl-tRNA synthetase: iars2 (104942766).
  L-Leucine => L-Leucyl-tRNA. ATP + L-Leucine + tRNA(Leu) <=> AMP + Diphosphate + L-Leucyl-tRNA (R03657, EC 6.1.1.4). Catalysed by leucyl-tRNA synthetase: lars2 (104965350), lars1 (104940929).
  L-Lysine => L-Lysyl-tRNA. ATP + L-Lysine + tRNA(Lys) <=> AMP + Diphosphate + L-Lysyl-tRNA (R03658, EC 6.1.1.6). Catalysed by lysyl-tRNA synthetase, class II: kars1 (104962987).
  L-Methionine => L-Methionyl-tRNA. ATP + L-Methionine + tRNA(Met) <=> AMP + Diphosphate + L-Methionyl-tRNA (R03659, EC 6.1.1.10). Catalysed by methionyl-tRNA synthetase: mars1 (104968151), mars2 (104964527).
  L-Phenylalanine => L-Phenylalanyl-tRNA(Phe). ATP + L-Phenylalanine + tRNA(Phe) <=> AMP + Diphosphate + L-Phenylalanyl-tRNA(Phe) (R03660, EC 6.1.1.20). Catalysed by phenylalanyl-tRNA synthetase alpha chain: farsa (104942063).
  L-Proline => L-Prolyl-tRNA(Pro). ATP + L-Proline + tRNA(Pro) <=> AMP + Diphosphate + L-Prolyl-tRNA(Pro) (R03661, EC 6.1.1.15). Catalysed by prolyl-tRNA synthetase: pars2 (104957726).
  L-Serine => L-Seryl-tRNA(Ser). ATP + L-Serine + tRNA(Ser) <=> AMP + Diphosphate + L-Seryl-tRNA(Ser) (R03662, EC 6.1.1.11). Catalysed by seryl-tRNA synthetase: sars1 (104952903).
  L-Threonine => L-Threonyl-tRNA(Thr). ATP + L-Threonine + tRNA(Thr) <=> AMP + Diphosphate + L-Threonyl-tRNA(Thr) (R03663, EC 6.1.1.3). Catalysed by threonyl-tRNA synthetase: 104954055.
  L-Tryptophan => L-Tryptophanyl-tRNA(Trp). ATP + L-Tryptophan + tRNA(Trp) <=> AMP + Diphosphate + L-Tryptophanyl-tRNA(Trp) (R03664, EC 6.1.1.2). Catalysed by tryptophanyl-tRNA synthetase: wars1 (104955521), wars2 (104955796).
  L-Valine => L-Valyl-tRNA(Val). ATP + L-Valine + tRNA(Val) <=> AMP + Diphosphate + L-Valyl-tRNA(Val) (R03665, EC 6.1.1.9). Catalysed by valyl-tRNA synthetase: vars2 (104942244).
  L-Aspartate => L-Aspartyl-tRNA(Asp). tRNA(Asp) + L-Aspartate + ATP <=> L-Aspartyl-tRNA(Asp) + Diphosphate + AMP (R05577, EC 6.1.1.12). Catalysed by aspartyl-tRNA synthetase: dars1 (104967497).
  L-Glutamate => L-Glutamyl-tRNA(Glu). tRNA(Glu) + L-Glutamate + ATP <=> L-Glutamyl-tRNA(Glu) + Diphosphate + AMP (R05578, EC 6.1.1.17). Catalysed by glutamyl-tRNA synthetase: ears2 (104951408).
  L-Serine => L-Seryl-tRNA(Sec). ATP + L-Serine + tRNA(Sec) <=> AMP + Diphosphate + L-Seryl-tRNA(Sec) (R08218, EC 6.1.1.11). Catalysed by seryl-tRNA synthetase: sars1.
  L-Seryl-tRNA(Sec) => O-Phosphoseryl-tRNA(Sec). L-Seryl-tRNA(Sec) + ATP <=> O-Phosphoseryl-tRNA(Sec) + ADP (R08223, EC 2.7.1.164). Catalysed by O-phosphoseryl-tRNA(Sec) kinase: pstk (104954038).
  O-Phosphoseryl-tRNA(Sec) => L-Selenocysteinyl-tRNA(Sec). O-Phosphoseryl-tRNA(Sec) + Selenophosphoric acid + H2O <=> L-Selenocysteinyl-tRNA(Sec) + 2 Orthophosphate (R08224, EC 2.9.1.2). Catalysed by O-phospho-L-seryl-tRNASec:L-selenocysteinyl-tRNA synthase: sepsecs (104966101).

[Other genes on the map]
  tRNA-Ala: tRNA-Ala [K14218]
  tRNA-Arg: tRNA-Arg [K14219]
  tRNA-Asn: tRNA-Asn [K14220]
  tRNA-Cys: tRNA-Cys [K14222]
  tRNA-Glu: tRNA-Glu [K14224]
  tRNA-Gly: tRNA-Gly [K14225]
  tRNA-His: tRNA-His [K14226]
  tRNA-Ile: tRNA-Ile [K14227]
  tRNA-Leu-2: tRNA-Leu [K14228]
  tRNA-Lys: tRNA-Lys [K14229]
  tRNA-Met: tRNA-Met [K14230]
  tRNA-Pro: tRNA-Pro [K14232]
  tRNA-Trp: tRNA-Trp [K14235]
  tRNA-Tyr: tRNA-Tyr [K14236]

[Compounds on the reference map, across all species]
L-Glutamate; Glycine; L-Alanine; L-Lysine; L-Aspartate; L-Arginine; L-Glutamine; L-Serine; L-Methionine; L-Tryptophan; L-Phenylalanine; L-Tyrosine; L-Cysteine; Tetrahydrofolate; L-Leucine; L-Histidine; L-Proline; L-Asparagine; L-Valine; L-Threonine; 10-Formyltetrahydrofolate; L-Isoleucine; L-Alanyl-tRNA; O-Phospho-L-serine; L-Lysyl-tRNA; L-Leucyl-tRNA; L-Arginyl-tRNA(Arg); Glutaminyl-tRNA; Glycyl-tRNA(Gly); L-Methionyl-tRNA; L-Seryl-tRNA(Ser); L-Valyl-tRNA(Val); L-Prolyl-tRNA(Pro); L-Tyrosyl-tRNA(Tyr); L-Aspartyl-tRNA(Asp); L-Glutamyl-tRNA(Glu); L-Histidyl-tRNA(His); L-Threonyl-tRNA(Thr); L-Cysteinyl-tRNA(Cys); L-Isoleucyl-tRNA(Ile); N-Formylmethionyl-tRNA; L-Asparaginyl-tRNA(Asn); L-Phenylalanyl-tRNA(Phe); L-Tryptophanyl-tRNA(Trp); L-Glutamyl-tRNA(Gln); L-Aspartyl-tRNA(Asn); L-Seryl-tRNA(Sec); L-Selenocysteinyl-tRNA(Sec); L-Pyrrolysine; O-Phosphoseryl-tRNA(Sec); O-Phosphoseryl-tRNA(Cys); L-Pyrrolysyl-tRNA(Pyl)

[Related pathways]
  Alanine, aspartate and glutamate metabolism; Glycine, serine and threonine metabolism; Cysteine and methionine metabolism; Valine, leucine and isoleucine biosynthesis; Arginine and proline metabolism; Histidine metabolism; Tryptophan metabolism; Phenylalanine, tyrosine and tryptophan biosynthesis
